Pathway: Bacterial chemotaxis - Nocardioides jishulii
KEGG pathway noi02030
Organism: Nocardioides jishulii (Prokaryotes > Bacteria > Actinomycetota > Nocardioides)
Genes are placed on KEGG's reference pathway by orthology. The organism may not use every step.
Only part of this genome's gene assignments is listed here.
Class: Cellular Processes > Cell motility

## Interactions and regulation (reference wiring, genes placed by orthology)
Key: -> activation, -| inhibition, => induced expression, =| repressed expression, --- binding, -+- dissociation, ..> indirect effect, -/- lost interaction, ... state change.
FCL41_14280 [cheA] -> FCL41_14265 [cheB] (phosphorylation)

## Genes
FCL41_14260: protein-glutamate O-methyltransferase CheR [K00575; EC 2.1.1.80]
fliG (FCL41_14375): flagellar motor switch protein FliG [K02410]
fliN (FCL41_14440): flagellar motor switch protein FliN [K02417]
FCL41_14280: chemotaxis protein CheA [K03407; EC 2.7.13.3]
FCL41_14265: chemotaxis response regulator protein-glutamate methylesterase [K03412; EC 3.1.1.61, 3.5.1.44]
